# Mast2
Organism: Mus musculus (translated from human by orthology)
Evidence: text mining, prediction, high-throughput screens or automatic expansion of pathway diagrams; not curated as such by hand
Identifier: B1AST7

Text-mined or predicted regulation:
1. Transcription factors without a cited paper, each regulates transcription of Mast2: Cebpa, Ctcf, E2f4, Egr1, Ets1, Fos, Foxa1, Gata3, Hnf4a, Mitf, Spi1, Stat1, Tfap2c, Vdr [PAZAR, DoRothEA confidence D]; E2f1 [ENCODE-proximal, PAZAR, DoRothEA confidence D]; Fosl2, Gtf2b, Ikzf1, Maff, Mafg, Meis2, Nfe2l2, Pbx2, Pknox1, Srf, Terf1, Terf2, Zfp384, Znf24, Znf318 [ReMap, DoRothEA confidence D]; Foxp1 [JASPAR, PAZAR, DoRothEA confidence C]; Hoxa9 [HOCOMOCO, ReMap, DoRothEA confidence C]